MapMan bin: Cell cycle organisation > cell cycle control > regulation > MuvB/DREAM regulatory complexes > component TCX5/6
Species: Secale cereale
Database: MapMan bin assignment (PLAZA 5.0)
Identifier: 13.1.2.1.3
Parent bin: Cell cycle organisation > cell cycle control > regulation > MuvB/DREAM regulatory complexes

Genes assigned to this bin (1):
- GWHGASIY016028
